Chorismate biosynthesis in Borborobacter arsenicus

Class: Metabolic intermediate biosynthesis. Proteins placed by automatic annotation (unreviewed entries).

Sub-pathway: chorismate from D-erythrose 4-phosphate and phosphoenolpyruvate
Step 2 of 7: 3-dehydroquinate synthase (EC 4.2.3.4). Genes: aroB (EET67_11675, A0A432V6A9)
  7-phospho-2-dehydro-3-deoxy-D-arabino-heptonate = 3-dehydroquinate + phosphate [RHEA:21968]
Step 3 of 7: 3-dehydroquinate dehydratase (EC 4.2.1.10). Genes: aroQ (EET67_08420, A0A432V7H6), aroQ (EET67_05945, A0A432V9F5)
  3-dehydroquinate = 3-dehydroshikimate + H2O [RHEA:21096]
Step 4 of 7: shikimate dehydrogenase (NADP(+)) (EC 1.1.1.25). Genes: aroE (EET67_08155, A0A432V8V8)
  shikimate + NADP(+) = 3-dehydroshikimate + NADPH + H(+) [RHEA:17737]
Step 5 of 7: shikimate kinase (EC 2.7.1.71). Genes: aroK (EET67_11680, A0A432V6C3)
  shikimate + ATP = 3-phosphoshikimate + ADP + H(+) [RHEA:13121]
Step 6 of 7: 3-phosphoshikimate 1-carboxyvinyltransferase (EC 2.5.1.19). Genes: aroA (EET67_17565, A0A432V367)
  3-phosphoshikimate + phosphoenolpyruvate = 5-O-(1-carboxyvinyl)-3-phosphoshikimate + phosphate [RHEA:21256]
Step 7 of 7: chorismate synthase (EC 4.2.3.5). Genes: aroC (EET67_13900, A0A432V510)
  5-O-(1-carboxyvinyl)-3-phosphoshikimate = chorismate + phosphate [RHEA:21020]
